A KEGG organism pathway
Organism: Aerococcus urinaeequi (Prokaryotes > Bacteria > Bacilli > Aerococcus)
Derived from the reference map by orthology, which does not show that the pathway is active here.

Reactions:
Acetyl-CoA <=> Acetoacetyl-CoA. 2 Acetyl-CoA <=> CoA + Acetoacetyl-CoA (R00238, EC 2.3.1.9). Catalysed by acetyl-CoA C-acetyltransferase: APT62_01035, APT62_04770.
Acetoacetyl-CoA + Acetyl-CoA => (S)-3-Hydroxy-3-methylglutaryl-CoA. (S)-3-Hydroxy-3-methylglutaryl-CoA + CoA <=> Acetyl-CoA + H2O + Acetoacetyl-CoA (R01978, EC 2.3.3.10). Catalysed by hydroxymethylglutaryl-CoA synthase: APT62_02580.
Pyruvate => Acetyl-CoA. Acetyl-CoA + Formate <=> CoA + Pyruvate (R00212, EC 2.3.1.54). Catalysed by formate C-acetyltransferase: APT62_03165.
Pyruvate => (S)-2-Acetolactate. (S)-2-Acetolactate + CO2 <=> 2 Pyruvate (R00226, EC 2.2.1.6). Catalysed by acetolactate synthase I/II/III large subunit: APT62_00640; acetolactate synthase I/III small subunit: APT62_00645.
(S)-2-Acetolactate => (R)-Acetoin. (S)-2-Acetolactate <=> (R)-Acetoin + CO2 (R02948, EC 4.1.1.5). Catalysed by acetolactate decarboxylase: APT62_01935.
Butanal => Butanoyl-CoA. Butanal + CoA + NAD+ <=> Butanoyl-CoA + NADH + H+ (R01172, EC 1.2.1.10). Catalysed by acetaldehyde dehydrogenase / alcohol dehydrogenase: APT62_03175.
Crotonoyl-CoA => Butanoyl-CoA. Butanoyl-CoA + NAD+ <=> Crotonoyl-CoA + NADH + H+ (R01171, EC 1.3.1.44). Catalysed by enoyl-[acyl-carrier protein] reductase / trans-2-enoyl-CoA reductase (NAD+): APT62_08110.

The pathway described above: Butanoate metabolism - Aerococcus urinaeequi
KEGG pathway aui00650
Class: Metabolism > Carbohydrate metabolism
